Histidine metabolism in Clostridium citroniae WAL 17108
Subsystem of AGORA2 Clostridium citroniae WAL 17108, a genome-scale metabolic model of Clostridium citroniae WAL 17108, version 2.01. It holds 12 reactions and 13 genes.

1. ATP phosphoribosyltransferase, EC 2.4.2.17
   ATP + 5-Phospho-alpha-D-ribose 1-diphosphate => Diphosphate + 1-(5-Phosphoribosyl)-ATP  (cytosol)
   Genes: 742733.3.3678_2.peg or 742733.3.3679_1.peg

2. phosphoribosyl-ATP pyrophosphatase, EC 3.6.1.31
   Water + 1-(5-Phosphoribosyl)-ATP => proton + Diphosphate + 1-(5-Phosphoribosyl)-AMP  (cytosol)
   Genes: 742733.3.3684_5_4.peg

3. phosphoribosyl-AMP cyclohydrolase, EC 3.5.4.19
   Water + 1-(5-Phosphoribosyl)-AMP => 1-(5-Phosphoribosyl)-5-[(5-phosphoribosylamino)methylideneamino]imidazole-4-carboxamide  (cytosol)
   Genes: 742733.3.3684_5_4.peg

4. 1-(5-phosphoribosyl)-5-[(5-phosphoribosylamino)methylideneamino)imidazole-4-carboxamide isomerase, EC 5.3.1.16
   1-(5-Phosphoribosyl)-5-[(5-phosphoribosylamino)methylideneamino]imidazole-4-carboxamide <=> 5-[(5-phospho-1-deoxyribulos-1-ylamino)methylideneamino]-1-(5-phosphoribosyl)imidazole-4-carboxamide  (cytosol)
   Genes: 742733.3.3683_6.peg

5. Imidazole-glycerol-3-phosphate synthase, EC 2.4.2.-
   L-glutamine + 5-[(5-phospho-1-deoxyribulos-1-ylamino)methylideneamino]-1-(5-phosphoribosyl)imidazole-4-carboxamide => 5-Amino-1-(5-Phospho-D-ribosyl)imidazole-4-carboxamide + D-erythro-1-(Imidazol-4-yl)glycerol 3-phosphate + L-glutamate + proton  (cytosol)
   Genes: 742733.3.1557_7.peg

6. imidazoleglycerol-phosphate dehydratase, EC 4.2.1.19
   D-erythro-1-(Imidazol-4-yl)glycerol 3-phosphate => Water + 3-(Imidazol-4-yl)-2-oxopropyl phosphate  (cytosol)
   Genes: 742733.3.3681_8.peg

7. Histidinol-phosphate aminotransferase (EC 2.6.1.9)
   2-Oxoglutarate + L-Histidinol phosphate <=> L-glutamate + 3-(Imidazol-4-yl)-2-oxopropyl phosphate  (cytosol)
   Genes: 742733.3.3355_9.peg

8. histidinol-phosphatase, EC 3.1.3.15
   Water + L-Histidinol phosphate => L-Histidinol + hydrogenphosphate  (cytosol)
   Genes: 742733.3.2912_11.peg or 742733.3.4830_11.peg or 742733.3.5019_11.peg

9. histidinol dehydrogenase, EC 1.1.1.23
   Water + L-Histidinol + 2 Nicotinamide adenine dinucleotide => 3 proton + L-histidine + 2 Nicotinamide adenine dinucleotide - reduced  (cytosol)
   Genes: 742733.3.3680_15.peg

10. L-histidinol:NAD+ oxidoreductase
   L-Histidinol + Nicotinamide adenine dinucleotide <=> proton + L-Histidinal + Nicotinamide adenine dinucleotide - reduced  (cytosol)
   Genes: g.27477.CDS.3261 or g.27477.CDS.3261

11. L-histidinal:NAD+ oxidoreductase
   Water + L-Histidinal + Nicotinamide adenine dinucleotide => 2 proton + L-histidine + Nicotinamide adenine dinucleotide - reduced  (cytosol)
   Genes: g.27477.CDS.3261 or g.27477.CDS.3261

12. Imidazolonepropionase, EC 3.5.2.7
   4-Imidazolone-5-propanoate + Water => N-Formimidoyl-L-glutamate + proton  (cytosol)
   Genes: g.27477.CDS.2107

Genes: 742733.3.3678_2.peg, 742733.3.3679_1.peg, 742733.3.3680_15.peg, g.27477.CDS.3261, 742733.3.2912_11.peg, 742733.3.4830_11.peg, 742733.3.5019_11.peg, 742733.3.3355_9.peg, 742733.3.1557_7.peg, 742733.3.3681_8.peg, g.27477.CDS.2107, 742733.3.3684_5_4.peg, 742733.3.3683_6.peg